A KEGG organism pathway
Organism: Burkholderia pseudomallei 1710b (Prokaryotes > Bacteria > Betaproteobacteria > Burkholderia)
Genes are placed on KEGG's reference pathway by orthology. The organism may not use every step.

[Reactions]
- Succinate + Quinone => Fumarate + Hydroquinone. Quinone + Succinate <=> Hydroquinone + Fumarate (R02164, EC 1.3.5.1). Catalysed by succinate dehydrogenase flavoprotein subunit: sdhA (BURPS1710b_A0791); succinate dehydrogenase iron-sulfur subunit: sdhB-1 (BURPS1710b_A0790), sdhB-2 (BURPS1710b_A1395); succinate dehydrogenase cytochrome b subunit: sdhC (BURPS1710b_A0793); succinate dehydrogenase membrane anchor subunit: sdhD (BURPS1710b_A0792).
- Ubiquinone + NADH + H+ => Ubiquinol + NAD+. Ubiquinone + NADH + H+ + 4 H+ <=> Ubiquinol + NAD+ + 4 H+ (R11945, EC 7.1.1.2). Catalysed by NADH-quinone oxidoreductase subunit A: nuoA (BURPS1710b_1435); NADH-quinone oxidoreductase subunit B: nuoB (BURPS1710b_1436), nuoB-2 (BURPS1710b_3588); NADH-quinone oxidoreductase subunit C: nuoC (BURPS1710b_1437); NADH-quinone oxidoreductase subunit D: nuoD (BURPS1710b_1438); NADH-quinone oxidoreductase subunit E: nuoE (BURPS1710b_1439); NADH-quinone oxidoreductase subunit F: nuoF (BURPS1710b_1440); NADH-quinone oxidoreductase subunit G: BURPS1710b_1441; NADH-quinone oxidoreductase subunit H: nuoH (BURPS1710b_1442); NADH-quinone oxidoreductase subunit I: nuoI (BURPS1710b_1443); NADH-quinone oxidoreductase subunit J: nuoJ (BURPS1710b_1444); NADH-quinone oxidoreductase subunit K: nuoK (BURPS1710b_1445); NADH-quinone oxidoreductase subunit L: nuoL (BURPS1710b_1446); NADH-quinone oxidoreductase subunit M: nuoM (BURPS1710b_1448); NADH-quinone oxidoreductase subunit N: nuoN (BURPS1710b_1449).

[Other genes on the map]
- ndh (BURPS1710b_A0850): NADH dehydrogenase [K03885; EC 1.6.5.9]
- petA (BURPS1710b_3676): ubiquinol-cytochrome c reductase, iron-sulfur subunit [K00411; EC 7.1.1.8]
- petB (BURPS1710b_3674): ubiquinol-cytochrome c reductase, cytochrome b [K00412]
- petC (BURPS1710b_3673): cytochrome c1 precursor [K00413]
- cyoE (BURPS1710b_0682): protoheme IX farnesyltransferase [K02257; EC 2.5.1.141]
- cyoD (BURPS1710b_2836): ubiquinol oxidase, subunit IV [K02300]
- cyoD-2 (BURPS1710b_A0990): ubiquinol oxidase, subunit IV [K02300]
- BURPS1710b_0677: Cytochrome c oxidase subunit III [K02276; EC 7.1.1.9]
- ctaD (BURPS1710b_0673): cytochrome c oxidase polypeptide I [K02274; EC 7.1.1.9]
- BURPS1710b_1492: cytochrome c oxidase subunit 1 [K02274; EC 7.1.1.9]
- ctaD (BURPS1710b_A1593): cytochrome c oxidase polypeptide I [K02274; EC 7.1.1.9]
- BURPS1710b_0944: cytochrome C oxidase subunit I [K15408; EC 7.1.1.9]
- coxB (BURPS1710b_0672): cytochrome c oxidase, subunit II [K02275; EC 7.1.1.9]
- BURPS1710b_0945: cytochrome oxidase subunit II [K02275; EC 7.1.1.9]
- cbaB (BURPS1710b_1491): cytochrome c oxidase, subunit II [K02275; EC 7.1.1.9]
- soxH (BURPS1710b_2422): cytochrome c oxidase family protein [K02275; EC 7.1.1.9]
- ctaG (BURPS1710b_0675): Cox11 [K02258]
- ctaA (BURPS1710b_0681): cytochrome c assembly family protein [K02259; EC 1.17.99.9]
- cyoC (BURPS1710b_2835): cytochrome o ubiquinol oxidase subunit III [K02299]
- cyoC (BURPS1710b_A0991): ubiquinol oxidase, subunit III [K02299]
- cyoB (BURPS1710b_2834): ubiquinol oxidase polypeptide I [K02298; EC 7.1.1.3]
- cyoB (BURPS1710b_A0992): ubiquinol oxidase, subunit I [K02298; EC 7.1.1.3]
- cyoA (BURPS1710b_2833): ubiquinol oxidase polypeptide II precursor [K02297; EC 7.1.1.3]
- cyoA-2 (BURPS1710b_A0993): ubiquinol oxidase, subunit II [K02297; EC 7.1.1.3]
- cydA (BURPS1710b_0729): cytochrome d ubiquinol oxidase subunit I [K00425; EC 7.1.1.7]
- cioA (BURPS1710b_A0404): ubiquinol oxidase subunit I, cyanide insensitive [K00425; EC 7.1.1.7]
- cioA (BURPS1710b_A0405): ubiquinol oxidase subunit I, cyanide insensitive [K00425; EC 7.1.1.7]
- cioA (BURPS1710b_A1770): ubiquinol oxidase family protein [K00425; EC 7.1.1.7]
- cydB (BURPS1710b_0728): cytochrome d ubiquinol oxidase, subunit II [K00426; EC 7.1.1.7]
- cydB (BURPS1710b_A0403): cytochrome d ubiquinol oxidase, subunit II [K00426; EC 7.1.1.7]
- cioB (BURPS1710b_A1769): cyanide-insensitive terminal oxidase [K00426; EC 7.1.1.7]
- BURPS1710b_0727: cyd operon protein YbgT-related protein [K00424; EC 7.1.1.7]
- BURPS1710b_2267: cyd operon protein YbgT, putative [K00424; EC 7.1.1.7]
- BURPS1710b_0038: cytochrome c family protein [K08738]
- BURPS1710b_1179: cytochrome C552 precursor [K08738]
- atpA (BURPS1710b_0181): ATP synthase F1, alpha subunit [K02111; EC 7.1.2.2, 7.2.2.1]
- atpA (BURPS1710b_A1048): ATP synthase alpha chain [K02111; EC 7.1.2.2, 7.2.2.1]
- atpD (BURPS1710b_0179): ATP synthase F1, beta subunit [K02112; EC 7.1.2.2, 7.2.2.1]
- atpD (BURPS1710b_A1056): ATP synthase F1, beta subunit [K02112; EC 7.1.2.2, 7.2.2.1]
- atpG (BURPS1710b_0180): ATP synthase F1, gamma subunit [K02115]
- atpG (BURPS1710b_A1047): ATP synthase gamma chain [K02115]
- atpH (BURPS1710b_0182): ATP synthase F1, delta subunit [K02113]
- atpC (BURPS1710b_0177): ATP synthase F1, epsilon subunit [K02114]
- atpC-2 (BURPS1710b_A1055): ATP synthase epsilon chain [K02114]
- atpB (BURPS1710b_0185): ATP synthase F0, A subunit [K02108]
- atpB (BURPS1710b_A1052): ATP synthase F0, A subunit [K02108]
- atpF (BURPS1710b_0183): ATP synthase F0, B subunit [K02109]
- atpF (BURPS1710b_A1049): ATP synthase F0, B subunit [K02109]
- atpE (BURPS1710b_0184): ATP synthase c chain [K02110]
- atpE (BURPS1710b_A1051): ATP synthase C chain [K02110]
- ppa (BURPS1710b_1237): inorganic pyrophosphatase [K01507; EC 3.6.1.1]
- ppk (BURPS1710b_1626): polyphosphate kinase [K00937; EC 2.7.4.1]
- BURPS1710b_A0286: Polyphosphate kinase 2 family [K22468; EC 2.7.4.34]

Name of this pathway: Oxidative phosphorylation - Burkholderia pseudomallei 1710b
KEGG pathway bpm00190
Class: Metabolism > Energy metabolism

[Modules complete in this genome]
- Cytochrome bd ubiquinol oxidase (M00153)
- NADH:quinone oxidoreductase, prokaryotes (M00144)
- Succinate dehydrogenase, prokaryotes (M00149)
- Cytochrome bc1 complex respiratory unit (M00151)
- Cytochrome c oxidase, prokaryotes (M00155)
- Cytochrome o ubiquinol oxidase (M00417)
- F-type ATPase, prokaryotes and chloroplasts (M00157)
